A KEGG organism pathway
Organism: Streptomyces griseus (Prokaryotes > Bacteria > Actinomycetota > Streptomyces)
The steps and any description are KEGG's general ones. This genome's genes are matched to them by orthology.

Reaction sequence 1
(1) L-Glutamate => 4-Aminobutanoate. L-Glutamate <=> 4-Aminobutanoate + CO2 (R00261, EC 4.1.1.15). Catalysed by glutamate decarboxylase: SGR_4077.
(2) 4-Aminobutanoate <=> Succinate semialdehyde. 4-Aminobutanoate + 2-Oxoglutarate <=> Succinate semialdehyde + L-Glutamate (R01648, EC 2.6.1.19). Catalysed by 4-aminobutyrate aminotransferase: SGR_1232; 4-aminobutyrate aminotransferase / (S)-3-amino-2-methylpropionate transaminase / 5-aminovalerate transaminase: SGR_1829.
(3) Succinate semialdehyde => Succinate. Succinate semialdehyde + NAD+ + H2O <=> Succinate + NADH + H+ (R00713, EC 1.2.1.16). Catalysed by succinate-semialdehyde dehydrogenase / glutarate-semialdehyde dehydrogenase: SGR_2749, SGR_6762. Alternatively: Succinate semialdehyde + NADP+ + H2O <=> Succinate + NADPH + H+ (R00714, EC 1.2.1.16, 1.2.1.79). Catalysed by succinate-semialdehyde dehydrogenase / glutarate-semialdehyde dehydrogenase: SGR_2749, SGR_6762.

Further reactions
* L-Glutamate <=> Ammonia + 2-Oxoglutarate. L-Glutamate + NAD+ + H2O <=> 2-Oxoglutarate + Ammonia + NADH + H+ (R00243, EC 1.4.1.2, 1.4.1.3). Catalysed by glutamate dehydrogenase (NAD(P)+): SGR_3482; glutamate dehydrogenase: SGR_4536.
* L-Glutamate <=> Ammonia + 2-Oxoglutarate. L-Glutamate + NADP+ + H2O <=> 2-Oxoglutarate + Ammonia + NADPH + H+ (R00248, EC 1.4.1.13, 1.4.1.3, 1.4.1.4). Catalysed by glutamate dehydrogenase (NAD(P)+): SGR_3482; glutamate dehydrogenase (NADP+): SGR_2604; glutamate synthase (NADPH) large chain: SGR_5483; glutamate synthase (NADPH) small chain: SGR_5484.
* L-Glutamine + 2-Oxoglutarate => L-Glutamate. 2 L-Glutamate + NADP+ <=> L-Glutamine + 2-Oxoglutarate + NADPH + H+ (R00114, EC 1.4.1.13). Catalysed by glutamate synthase (NADPH) large chain: SGR_5483; glutamate synthase (NADPH) small chain: SGR_5484.
* L-Glutamate => L-Glutamine. ATP + L-Glutamate + Ammonia <=> ADP + Orthophosphate + L-Glutamine (R00253, EC 6.3.1.2). Catalysed by glutamine synthetase: SGR_5264, SGR_5302, SGR_5315, SGR_6473.
* L-Glutamine => Ammonia + L-Glutamate. L-Glutamine + H2O <=> L-Glutamate + Ammonia (R00256, EC 3.5.1.2, 6.3.5.5). Catalysed by glutaminase: SGR_5040, SGR_6768, SGR_683; carbamoyl-phosphate synthase large subunit: SGR_6051; carbamoyl-phosphate synthase small subunit: SGR_6050; phosphoribosylformylglycinamidine synthase subunit PurQ / glutaminase: SGR_3870.
* L-Glutamine => Carbamoyl phosphate. 2 ATP + L-Glutamine + HCO3- + H2O <=> 2 ADP + Orthophosphate + L-Glutamate + Carbamoyl phosphate (R00575, EC 6.3.5.5). Catalysed by carbamoyl-phosphate synthase large subunit: SGR_6051; carbamoyl-phosphate synthase small subunit: SGR_6050.
* L-Glutamine => D-Glucosamine 6-phosphate. L-Glutamine + D-Fructose 6-phosphate <=> L-Glutamate + D-Glucosamine 6-phosphate (R00768, EC 2.6.1.16). Catalysed by glutamine---fructose-6-phosphate transaminase (isomerizing): SGR_2276, SGR_2790, SGR_4744.
* L-Glutamine => 5-Phosphoribosylamine. 5-Phosphoribosylamine + Diphosphate + L-Glutamate <=> L-Glutamine + 5-Phospho-alpha-D-ribose 1-diphosphate + H2O (R01072, EC 2.4.2.14). Catalysed by amidophosphoribosyltransferase: SGR_3877.
* (S)-1-Pyrroline-5-carboxylate <=> L-Glutamate. (S)-1-Pyrroline-5-carboxylate + NAD+ + 2 H2O <=> L-Glutamate + NADH + H+ (R00707, EC 1.2.1.88). Catalysed by 1-pyrroline-5-carboxylate dehydrogenase: SGR_1988.
* (S)-1-Pyrroline-5-carboxylate <=> L-Glutamate. (S)-1-Pyrroline-5-carboxylate + NADP+ + 2 H2O <=> L-Glutamate + NADPH + H+ (R00708, EC 1.2.1.88). Catalysed by 1-pyrroline-5-carboxylate dehydrogenase: SGR_1988.
* L-Alanine <=> Pyruvate. L-Alanine + 2-Oxoglutarate <=> Pyruvate + L-Glutamate (R00258, EC 2.6.1.2). Catalysed by alanine-synthesizing transaminase: SGR_2554, SGR_5548.
* Pyruvate => L-Alanine. L-Alanine + NAD+ + H2O <=> Pyruvate + Ammonia + NADH + H+ (R00396, EC 1.4.1.1). Catalysed by alanine dehydrogenase: SGR_5724.
* L-Aspartate <=> Oxaloacetate. L-Aspartate + 2-Oxoglutarate <=> Oxaloacetate + L-Glutamate (R00355, EC 2.6.1.1). Catalysed by aspartate aminotransferase: SGR_2877, SGR_3484.
* L-Aspartate => Oxaloacetate. L-Aspartate + H2O + Oxygen <=> Oxaloacetate + Ammonia + Hydrogen peroxide (R00357, EC 1.4.3.16). Catalysed by L-aspartate oxidase: SGR_4109.
* L-Aspartate => L-Alanine. L-Aspartate <=> L-Alanine + CO2 (R00397, EC 4.1.1.12). Catalysed by aspartate 4-decarboxylase: SGR_4732.
* L-Aspartate <=> L-Asparagine. ATP + L-Aspartate + L-Glutamine + H2O <=> AMP + Diphosphate + L-Asparagine + L-Glutamate (R00578, EC 6.3.5.4). Catalysed by asparagine synthase (glutamine-hydrolysing): SGR_6784.
* L-Aspartate => N6-(1,2-Dicarboxyethyl)-AMP. GTP + IMP + L-Aspartate <=> GDP + Orthophosphate + N6-(1,2-Dicarboxyethyl)-AMP (R01135, EC 6.3.4.4). Catalysed by adenylosuccinate synthase: SGR_3404.
* N6-(1,2-Dicarboxyethyl)-AMP => Fumarate. N6-(1,2-Dicarboxyethyl)-AMP <=> Fumarate + AMP (R01083, EC 4.3.2.2). Catalysed by adenylosuccinate lyase: SGR_6272.
* L-Aspartate => N-Carbamoyl-L-aspartate. Carbamoyl phosphate + L-Aspartate <=> Orthophosphate + N-Carbamoyl-L-aspartate (R01397, EC 2.1.3.2). Catalysed by aspartate carbamoyltransferase catalytic subunit: SGR_6047.
* L-Aspartate => N-(L-Arginino)succinate. ATP + L-Citrulline + L-Aspartate <=> AMP + Diphosphate + N-(L-Arginino)succinate (R01954, EC 6.3.4.5). Catalysed by argininosuccinate synthase: SGR_3668, SGR_5966.
* N-(L-Arginino)succinate => Fumarate. N-(L-Arginino)succinate <=> Fumarate + L-Arginine (R01086, EC 4.3.2.1). Catalysed by argininosuccinate lyase: SGR_5967.

Name of this pathway: Alanine, aspartate and glutamate metabolism - Streptomyces griseus
KEGG pathway sgr00250
Class: Metabolism > Amino acid metabolism

Modules complete in this genome
* GABA (gamma-Aminobutyrate) shunt (M00027)
